# Terpenoid backbone biosynthesis - Streptomyces carpaticus SCPM-O-B-9993
KEGG pathway scaf00900
Organism: Streptomyces carpaticus SCPM-O-B-9993 (Prokaryotes > Bacteria > Actinomycetota > Kitasatosporales)
The steps and any description are KEGG's general ones. This genome's genes are matched to them by orthology.
Only part of this genome's gene assignments is listed here.
Class: Metabolism > Metabolism of terpenoids and polyketides

Terpenoids, also known as isoprenoids, are a large class of natural products consisting of isoprene (C5) units. There are two biosynthetic pathways, the mevalonate pathway and the non-mevalonate pathway or the MEP/DOXP pathway, for the terpenoid building blocks: isopentenyl diphosphate (IPP) and dimethylallyl diphosphate (DMAPP). The action of prenyltransferases then generates higher-order building blocks: geranyl diphosphate (GPP), farsenyl diphosphate (FPP), and geranylgeranyl diphosphate (GGPP), which are the precursors of monoterpenoids (C10), sesquiterpenoids (C15), and diterpenoids (C20), respectively. Condensation of these building blocks gives rise to the precursors of sterols (C30) and carotenoids (C40). The MEP/DOXP pathway is absent in higher animals and fungi, but in green plants the MEP/DOXP and mevalonate pathways co-exist in separate cellular compartments. The MEP/DOXP pathway, operating in the plastids, is responsible for the formation of essential oil monoterpenes and linalyl acetate, some sesquiterpenes, diterpenes, and carotenoids and phytol. The mevalonate pathway, operating in the cytosol, gives rise to triterpenes, sterols, and most sesquiterpenes.

## Reactions
2-C-Methyl-D-erythritol 2,4-cyclodiphosphate => 1-Hydroxy-2-methyl-2-butenyl 4-diphosphate. 2-C-Methyl-D-erythritol 2,4-cyclodiphosphate + 2 Reduced ferredoxin <=> 1-Hydroxy-2-methyl-2-butenyl 4-diphosphate + H2O + 2 Oxidized ferredoxin (R08689, EC 1.17.7.1). Catalysed by (E)-4-hydroxy-3-methylbut-2-enyl-diphosphate synthase: ispG (N0X72_00355), ispG (N0X72_22925).
2-C-Methyl-D-erythritol 2,4-cyclodiphosphate => 1-Hydroxy-2-methyl-2-butenyl 4-diphosphate. 1-Hydroxy-2-methyl-2-butenyl 4-diphosphate + H2O + Oxidized flavodoxin <=> 2-C-Methyl-D-erythritol 2,4-cyclodiphosphate + Reduced flavodoxin (R10859, EC 1.17.7.3). Catalysed by (E)-4-hydroxy-3-methylbut-2-enyl-diphosphate synthase: ispG.
